D-alanine biosynthesis in Oryzomonas rubra

Class: Amino-acid biosynthesis. Proteins placed by automatic annotation (unreviewed entries).

Sub-pathway: D-alanine from L-alanine
Step 1 of 1: alanine racemase (EC 5.1.1.1). Genes: alr (ET418_14315, A0A5A9X8R1)
  L-alanine = D-alanine [RHEA:20249]
